# Hmgb2
Organism: Rattus norvegicus (translated from human by orthology)
Evidence: text mining, prediction, high-throughput screens or automatic expansion of pathway diagrams; not curated as such by hand
Identifier: P52925
Protein name: High mobility group protein B2

Text-mined or predicted regulation:
- Prkcb (Protein kinase C beta type) acts on Hmgb2 [NetworKIN; PMID 17570479]
- Hmgb2 (High mobility group protein B2) induces transcription of Hmgb2 [ExTRI; PMID 7873532]
- Transcription factors without a cited paper, each regulates transcription of Hmgb2: A0A8I5ZY95 [RegNetwork, TRED, DoRothEA confidence D]; Egr1, Ets1, Fos, Foxa1, Foxp1, Gata3, Prdm14, Tfap2c [PAZAR, DoRothEA confidence D]; Foxm1 [ARACNe-GTEx, ReMap, DoRothEA confidence C]; Kmt2a, Rara, Sox9 [ReMap, DoRothEA confidence D]; Nfya, Nfyb, Taf1 [ENCODE-proximal]; Zfp263 [HOCOMOCO, JASPAR, PAZAR, DoRothEA confidence C]
- Phosphorylation at Ser34 by Prkcb [KEA; PMID 17570479]